Histidine metabolism - Photobacterium damselae subsp. damselae
KEGG pathway pds00340
Organism: Photobacterium damselae subsp. damselae (Prokaryotes > Bacteria > other Gammaproteobacteria > Photobacterium)
Derived from the reference map by orthology, which does not show that the pathway is active here.
Class: Metabolism > Amino acid metabolism

[Histidine biosynthesis, PRPP => histidine (module M00026, complete in this genome)]
1. 5-Phospho-alpha-D-ribose 1-diphosphate <=> 1-(5-Phospho-D-ribosyl)-ATP. 1-(5-Phospho-D-ribosyl)-ATP + Diphosphate <=> ATP + 5-Phospho-alpha-D-ribose 1-diphosphate (R01071, EC 2.4.2.17). Catalysed by ATP phosphoribosyltransferase: CAY62_04345.
2. 1-(5-Phospho-D-ribosyl)-ATP => Phosphoribosyl-AMP. 1-(5-Phospho-D-ribosyl)-ATP + H2O <=> Phosphoribosyl-AMP + Diphosphate (R04035, EC 3.6.1.31). Catalysed by phosphoribosyl-AMP cyclohydrolase / phosphoribosyl-ATP pyrophosphohydrolase: CAY62_04310.
3. Phosphoribosyl-AMP => 5-(5-Phospho-D-ribosylaminoformimino)-1-(5-phosphoribosyl)-imidazole-4-carboxamide. Phosphoribosyl-AMP + H2O <=> 5-(5-Phospho-D-ribosylaminoformimino)-1-(5-phosphoribosyl)-imidazole-4-carboxamide (R04037, EC 3.5.4.19). Catalysed by phosphoribosyl-AMP cyclohydrolase / phosphoribosyl-ATP pyrophosphohydrolase: CAY62_04310.
4. 5-(5-Phospho-D-ribosylaminoformimino)-1-(5-phosphoribosyl)-imidazole-4-carboxamide <=> N-(5'-Phospho-D-1'-ribulosylformimino)-5-amino-1-(5''-phospho-D-ribosyl)-4-imidazolecarboxamide (R04640, EC 5.3.1.16). Catalysed by phosphoribosylformimino-5-aminoimidazole carboxamide ribotide isomerase: CAY62_04320.
5. N-(5'-Phospho-D-1'-ribulosylformimino)-5-amino-1-(5''-phospho-D-ribosyl)-4-imidazolecarboxamide => D-erythro-1-(Imidazol-4-yl)glycerol 3-phosphate. N-(5'-Phospho-D-1'-ribulosylformimino)-5-amino-1-(5''-phospho-D-ribosyl)-4-imidazolecarboxamide + L-Glutamine <=> D-erythro-1-(Imidazol-4-yl)glycerol 3-phosphate + 1-(5'-Phosphoribosyl)-5-amino-4-imidazolecarboxamide + L-Glutamate (R04558, EC 4.3.2.10). Catalysed by imidazole glycerol-phosphate synthase subunit HisF: CAY62_04315; imidazole glycerol-phosphate synthase subunit HisH: CAY62_04325.
6. D-erythro-1-(Imidazol-4-yl)glycerol 3-phosphate => 3-(Imidazol-4-yl)-2-oxopropyl phosphate. D-erythro-1-(Imidazol-4-yl)glycerol 3-phosphate <=> 3-(Imidazol-4-yl)-2-oxopropyl phosphate + H2O (R03457, EC 4.2.1.19). Catalysed by imidazoleglycerol-phosphate dehydratase / histidinol-phosphatase: CAY62_04330.
7. 3-(Imidazol-4-yl)-2-oxopropyl phosphate <=> L-Histidinol phosphate. L-Histidinol phosphate + 2-Oxoglutarate <=> 3-(Imidazol-4-yl)-2-oxopropyl phosphate + L-Glutamate (R03243, EC 2.6.1.9). Catalysed by histidinol-phosphate aminotransferase: CAY62_04335.
8. L-Histidinol phosphate => L-Histidinol. L-Histidinol phosphate + H2O <=> L-Histidinol + Orthophosphate (R03013, EC 3.1.3.15). Catalysed by imidazoleglycerol-phosphate dehydratase / histidinol-phosphatase: CAY62_04330.
9. L-Histidinol => L-Histidinal. L-Histidinol + NAD+ <=> L-Histidinal + NADH + H+ (R03012, EC 1.1.1.23). Catalysed by histidinol dehydrogenase: CAY62_04340.
10. L-Histidinal => L-Histidine. L-Histidinal + H2O + NAD+ <=> L-Histidine + NADH + H+ (R01163, EC 1.1.1.23). Catalysed by histidinol dehydrogenase: CAY62_04340.

[Further reactions]
* N-Formimino-L-glutamate => L-Glutamate. N-Formimino-L-glutamate + H2O <=> L-Glutamate + Formamide (R02285, EC 3.5.3.8). Catalysed by formiminoglutamase: CAY62_18735.
* L-Glutamate + L-Cysteine => gamma-L-Glutamyl-L-cysteine. ATP + L-Glutamate + L-Cysteine <=> ADP + Orthophosphate + gamma-L-Glutamyl-L-cysteine (R00894, EC 6.3.2.2). Catalysed by glutamate---cysteine ligase: CAY62_11470.
* N-Formyl-L-aspartate => L-Aspartate. N-Formyl-L-aspartate + H2O <=> Formate + L-Aspartate (R00526, EC 3.5.1.15). Catalysed by aspartoacylase: CAY62_15555.
* L-Histidine => Histamine. L-Histidine <=> Histamine + CO2 (R01167, EC 4.1.1.22). Catalysed by histidine decarboxylase: CAY62_02270.

[Modules complete in this genome]
* Histidine biosynthesis, PRPP => histidine (M00026)
